Pathway: Non-homologous end-joining - Phyllobacterium pellucidum
KEGG pathway pped03450
Organism: Phyllobacterium pellucidum (Prokaryotes > Bacteria > Alphaproteobacteria > Phyllobacterium)
Derived from the reference map by orthology, which does not show that the pathway is active here.
Only part of this genome's gene assignments is listed here.
Class: Genetic Information Processing > Replication and repair

[Genes]
- ligD (LLE51_000940): bifunctional non-homologous end joining protein LigD [K01971; EC 6.5.1.1]
- ligD (LLE51_018650): bifunctional non-homologous end joining protein LigD [K01971; EC 6.5.1.1]
